Molybdopterin biosynthesis in Ruegeria halocynthiae

Class: Cofactor biosynthesis. Proteins placed by automatic annotation (unreviewed entries).

Member: molybdopterin synthase (EC 2.8.1.12). Genes: SAMN05444358_103234 (A0A1H2ZHC6)
  2 [molybdopterin-synthase sulfur-carrier protein]-C-terminal-Gly-aminoethanethioate + cyclic pyranopterin phosphate + H2O = molybdopterin + 2 [molybdopterin-synthase sulfur-carrier protein]-C-terminal Gly-Gly + 2 H(+) [RHEA:26333]
Member: molybdopterin molybdotransferase (EC 2.10.1.1). Genes: SAMN05444358_101654 (A0A1H2T037), SAMN05444358_103176 (A0A1H2ZCH9), SAMN05444358_11432 (A0A1H3FC43)
  adenylyl-molybdopterin + molybdate = Mo-molybdopterin + AMP + H(+) [RHEA:35047]
Member: GTP 3',8-cyclase (EC 4.1.99.22). Genes: moaA (SAMN05444358_101169, A0A1H2RII2)
  GTP + AH2 + S-adenosyl-L-methionine = (8S)-3',8-cyclo-7,8-dihydroguanosine 5'-triphosphate + 5'-deoxyadenosine + L-methionine + A + H(+) [RHEA:49576]
Member: cyclic pyranopterin monophosphate synthase (EC 4.6.1.17). Genes: moaC (SAMN05444358_101655, A0A1H2T0N4)
  (8S)-3',8-cyclo-7,8-dihydroguanosine 5'-triphosphate = cyclic pyranopterin phosphate + diphosphate [RHEA:49580]
Other members. Genes: SAMN05444358_101939 (A0A1H2TX70), SAMN05444358_103196 (A0A1H2ZEK9)
